A KEGG organism pathway
Organism: Lepeophtheirus salmonis (salmon louse) (Eukaryotes > Animals > other Arthropods > Crustaceans)
Projected from a reference pathway through KEGG orthologs, so not all of it need apply to this organism.

Reaction sequence 1 (genes listed for only part of it):
1) [Protein]-L-serine => (Xyl)1 (Ser)1. UDP-D-xylose + [Protein]-L-serine <=> UDP + G00154 (R05925, EC 2.4.2.26). Catalysed by protein xylosyltransferase: oxt (121131740).
2) (Xyl)1 (Ser)1 => (Gal)1 (Xyl)1 (Ser)1. UDP-D-galactose + G00154 <=> UDP + G00155 (R05926, EC 2.4.1.133). Catalysed by xylosylprotein 4-beta-galactosyltransferase: beta4GalT7 (121128731).
3) (Gal)1 (Xyl)1 (Ser)1 => (Gal)2 (Xyl)1 (Ser)1. Reaction R05927. No gene is listed for this step.
4) (Gal)2 (Xyl)1 (Ser)1 => (Gal)2 (GlcA)1 (Xyl)1 (Ser)1. UDP-D-glucuronate + G00156 <=> UDP + G00157 (R05928, EC 2.4.1.135). Catalysed by galactosylgalactosylxylosylprotein 3-beta-glucuronosyltransferase 3: GlcAT-I (121116178).

Reaction sequence 2 (genes listed for only part of it):
1) (Gal)2 (GlcA)1 (Xyl)1 (Ser)1 => (Gal)2 (GalNAc)1 (GlcA)1 (Xyl)1 (Ser)1. Reaction R05929. No gene is listed for this step.
2) (Gal)2 (GalNAc)1 (GlcA)1 (Xyl)1 (Ser)1 => (Gal)2 (GalNAc)1 (GlcA)2 (Xyl)1 (Ser)1. UDP-D-glucuronate + G00158 <=> UDP + G00159 (R05931, EC 2.4.1.226). Catalysed by chondroitin polymerizing factor 2: 121125029; chondroitin sulfate synthase: 121114182.
3) (Gal)2 (GalNAc)1 (GlcA)2 (Xyl)1 (Ser)1 => (Gal)2 (GalNAc)2 (GlcA)2 (Xyl)1 (Ser)1. UDP-N-acetyl-D-galactosamine + G00159 <=> UDP + G00160 (R05932, EC 2.4.1.175). Catalysed by chondroitin sulfate synthase: 121114182.

Other genes on the map:
- 121129524: carbohydrate sulfotransferase 11 [K07779; EC 2.8.2.5]

The pathway described above: Glycosaminoglycan biosynthesis - chondroitin sulfate / dermatan sulfate - Lepeophtheirus salmonis (salmon louse)
KEGG pathway lsm00532
Class: Metabolism > Glycan biosynthesis and metabolism
